Target: Ano7
Organism: Rattus norvegicus (translated from human by orthology)
Identifier: Q6IFT6
Protein name: Anoctamin-7

Regulation collected from pathway and interaction resources:
1. A0A0G2JSI8 activates Ano7 [SPIKE; PMID 15761874]
2. Zfp263 regulates transcription of Ano7 [PAZAR, ReMap, DoRothEA confidence B; PMID 19887448]